A KEGG organism pathway
Organism: Xiphias gladius (swordfish) (Eukaryotes > Animals > Fishes > other Teleostei)
The steps and any description are KEGG's general ones. This genome's genes are matched to them by orthology.

[Reaction sequence 1 (genes listed for only part of it)]
Step 1: [Protein]-L-serine + UDP-N-acetyl-D-galactosamine => Tn antigen. UDP-N-acetyl-D-galactosamine + [Protein]-L-serine <=> UDP + Tn antigen (R05907, EC 2.4.1.41). Catalysed by polypeptide N-acetylgalactosaminyltransferase: galnt1 (120784238), galnt12 (120786261), 120786539, galnt4 (120786690), galnt14 (120789133), galnt11 (120789888), galnt2 (120791457), galnt18b (120792236), galnt17 (120792393), 120792848, 120793028, galnt16 (120795436), galnt7 (120800005), galnt13 (120801059), galnt3 (120801901), 120801904, 120802471, 120802654, 120803318, galnt6 (120803471), 120804297, galnt9 (120805382).
Step 2: Tn antigen => Thomsen-Friedenreich antigen. UDP-D-galactose + Tn antigen <=> UDP + Thomsen-Friedenreich antigen (R05908, EC 2.4.1.122). Catalysed by glycoprotein-N-acetylgalactosamine 3-beta-galactosyltransferase: c1galt1a (120786241), c1galt1la (120804220), c1galt1lb (120807520); C1GALT1-specific chaperone 1: c1galt1c1 (120785429).
Step 3: Thomsen-Friedenreich antigen => (Gal)1 (GalNAc)1 (GlcNAc)1 (Ser/Thr)1. UDP-N-acetyl-D-glucosamine + Thomsen-Friedenreich antigen <=> UDP + G00025 (R05912, EC 2.4.1.102). Catalysed by beta-1,3-galactosyl-O-glycosyl-glycoprotein beta-1,6-N-acetylglucosaminyltransferase: 120805459; N-acetylglucosaminyltransferase 3, mucin type: gcnt3 (120792870).
Step 4: From the product of step 1: Tn antigen => (GalNAc)1 (GlcNAc)1 (Ser/Thr)1. Reaction R05909. No gene is listed for this step.
Step 5: (GalNAc)1 (GlcNAc)1 (Ser/Thr)1 => (GalNAc)1 (GlcNAc)2 (Ser/Thr)1. UDP-N-acetyl-D-glucosamine + G00028 <=> UDP + G00029 (R05915, EC 2.4.1.148). Catalysed by N-acetylglucosaminyltransferase 3, mucin type: gcnt3.
Step 6: From the product of step 1: Tn antigen => (GalNAc)1 (GlcNAc)1 (Ser/Thr)1. UDP-N-acetyl-D-glucosamine + Tn antigen <=> UDP + G00031 (R05910, EC 2.4.1.102). Catalysed by beta-1,3-galactosyl-O-glycosyl-glycoprotein beta-1,6-N-acetylglucosaminyltransferase: 120805459.

[Further reactions]
  Tn antigen => Sialyl-Tn antigen. CMP-N-acetylneuraminate + Tn antigen <=> CMP + Sialyl-Tn antigen (R05911, EC 2.4.3.3). Catalysed by alpha-N-acetylgalactosaminide alpha-2,6-sialyltransferase (sialyltransferase 7A): 120794673.
  Thomsen-Friedenreich antigen => Sialyl T antigen. CMP-N-acetylneuraminate + Thomsen-Friedenreich antigen <=> CMP + Sialyl T antigen (R05913, EC 2.4.3.4). Catalysed by beta-galactoside alpha-2,3-sialyltransferase (sialyltransferase 4A): 120785923; beta-galactoside alpha-2,3-sialyltransferase (sialyltransferase 4B): st3gal2 (120792841).
  Sialyl T antigen => (Gal)1 (GalNAc)1 (Neu5Ac)2 (Ser/Thr)1. CMP-N-acetylneuraminate + Sialyl T antigen <=> CMP + G00027 (R05914, EC 2.4.3.3, 2.4.3.7). Catalysed by N-acetylgalactosaminide alpha-2,6-sialyltransferase (sialyltransferase 7C): st6galnac3 (120799100); N-acetylgalactosaminide alpha-2,6-sialyltransferase (sialyltransferase 7D): st6galnac4 (120805975); alpha-N-acetylgalactosaminide alpha-2,6-sialyltransferase (sialyltransferase 7A): 120794673; alpha-N-acetylgalactosaminide alpha-2,6-sialyltransferase (sialyltransferase 7B): st6galnac2 (120788330), st6galnac (120793982).
  Thomsen-Friedenreich antigen => (Gal)1 (GalNAc)1 (Neu5Ac)1 (Ser/Thr)1. CMP-N-acetylneuraminate + Thomsen-Friedenreich antigen <=> CMP + G10794 (R12704, EC 2.4.3.3). Catalysed by alpha-N-acetylgalactosaminide alpha-2,6-sialyltransferase (sialyltransferase 7A): 120794673; alpha-N-acetylgalactosaminide alpha-2,6-sialyltransferase (sialyltransferase 7B): st6galnac2, st6galnac.
  (GalNAc)1 (GlcNAc)1 (Ser/Thr)1 => (Gal)1 (GalNAc)1 (GlcNAc)1 (Ser/Thr)1. UDP-D-galactose + G00031 <=> UDP + G00032 (R07628, EC 2.4.1.-). Catalysed by beta-1,4-galactosyltransferase 5: b4galt5 (120804180).

Name of this pathway: Mucin type O-glycan biosynthesis - Xiphias gladius (swordfish)
KEGG pathway xgl00512
Class: Metabolism > Glycan biosynthesis and metabolism
